Citric Acid Cycle in Paraburkholderia xenovorans LB400
Subsystem of EMBL GEMs Paraburkholderia xenovorans LB400, a genome-scale metabolic model of Paraburkholderia xenovorans LB400. It holds 11 reactions and 19 genes.
The model file names no subsystems; reactions are grouped by the subsystem or pathway that their identifiers have in BiGG, VMH, KEGG or MetaCyc, so a group may be only a fragment of its pathway.

- CoA + S Succinyldihydrolipoamide -> Succinyl-CoA + Dihydrolipoamide in the cytosol. Oxoglutarate dehydrogenase (dihydrolipoamide S-succinyltransferase) (EC 2.3.1.61), encoded by WP_011487855.1 or WP_011492906.1.
- ATP + CoA + Succinate <-> ADP + Phosphate + Succinyl-CoA in the cytosol. Succinyl-CoA synthetase (ADP-forming) (EC 6.2.1.5), encoded by WP_011489751.1 and WP_011489752.1.
- Fumarate + H2O <-> L-Malate in the cytosol. Fumarase (EC 4.2.1.2), encoded by WP_011489427.1 or WP_038456612.1.
- L-Malate + NAD+ <-> H+ + NADH + Oxaloacetate in the cytosol. Malate dehydrogenase (EC 1.1.1.37), encoded by WP_007178772.1.
- Acetyl-CoA + H2O + Oxaloacetate -> Citrate + CoA + H+ in the cytosol. Citrate synthase (EC 2.3.3.3), encoded by WP_011487945.1 or WP_011488831.1 or WP_011490488.1 or WP_040123479.1.
- Citrate <-> Isocitrate in the cytosol. Aconitase (EC 4.2.1.3), encoded by WP_011490476.1 or WP_011491758.1.
- Cis-Aconitate + H2O <-> Isocitrate in the cytosol. Aconitase (half-reaction B, Isocitrate hydro-lyase) (EC 4.2.1.3), encoded by WP_011490476.1 or WP_011491758.1.
- Isocitrate + NADP+ <-> 2-Oxoglutarate + CO2 + NADPH in the cytosol. Isocitrate dehydrogenase (NADP) (EC 1.1.1.42), encoded by WP_011489638.1 or WP_011492701.1.
- 2-Oxoglutarate + CoA + NAD+ -> CO2 + NADH + Succinyl-CoA in the cytosol. 2-Oxogluterate dehydrogenase (EC 2.3.1.61), encoded by (WP_011487854.1 and WP_011487855.1 and WP_011487856.1) or (WP_011487854.1 and WP_011487855.1 and WP_011488988.1).
- Citrate <-> Cis-Aconitate + H2O in the cytosol. Aconitase (half-reaction A, Citrate hydro-lyase) (EC 4.2.1.3), encoded by WP_011490476.1 or WP_011491758.1.
- Citrate -> Acetate + Oxaloacetate in the cytosol. Citrate lyase (EC 4.1.3.6), encoded by WP_011486744.1.